A KEGG organism pathway
Organism: Bradyrhizobium genosp. P (Prokaryotes > Bacteria > Alphaproteobacteria > Bradyrhizobium)
Derived from the reference map by orthology, which does not show that the pathway is active here.

## Genes
- ACP2YO_44630: 16S ribosomal RNA [K01977]
- rrf (ACP2YO_44610): (GenBank) 5S ribosomal RNA [K01985]
- rpsA (ACP2YO_00525): (GenBank) 30S ribosomal protein S1 [K02945]
- ACP2YO_23085: 30S ribosomal protein S2 [K02967]
- rpsC (ACP2YO_19265): (GenBank) 30S ribosomal protein S3 [K02982]
- rpsD (ACP2YO_17430): (GenBank) 30S ribosomal protein S4 [K02986]
- rpsE (ACP2YO_19320): (GenBank) 30S ribosomal protein S5 [K02988]
- rpsF (ACP2YO_26985): (GenBank) 30S ribosomal protein S6 [K02990]
- rpsG (ACP2YO_19215): (GenBank) 30S ribosomal protein S7 [K02992]
- rpsH (ACP2YO_19305): (GenBank) 30S ribosomal protein S8 [K02994]
- rpsI (ACP2YO_22645): (GenBank) 30S ribosomal protein S9 [K02996]
- rpsJ (ACP2YO_19230): (GenBank) 30S ribosomal protein S10 [K02946]
- rpsK (ACP2YO_19350): (GenBank) 30S ribosomal protein S11 [K02948]
- rpsL (ACP2YO_19210): (GenBank) 30S ribosomal protein S12 [K02950]
- rpsM (ACP2YO_19345): (GenBank) 30S ribosomal protein S13 [K02952]
- rpsN (ACP2YO_19300): (GenBank) 30S ribosomal protein S14 [K02954]
- rpsO (ACP2YO_00325): (GenBank) 30S ribosomal protein S15 [K02956]
- rpsP (ACP2YO_02150): (GenBank) 30S ribosomal protein S16 [K02959]
- rpsQ (ACP2YO_19280): (GenBank) 30S ribosomal protein S17 [K02961]
- rpsR (ACP2YO_26990): (GenBank) 30S ribosomal protein S18 [K02963]
- rpsS (ACP2YO_19255): (GenBank) 30S ribosomal protein S19 [K02965]
- rpsT (ACP2YO_47770): (GenBank) 30S ribosomal protein S20 [K02968]
- rpsU (ACP2YO_06170): (GenBank) 30S ribosomal protein S21 [K02970]
- rpsU (ACP2YO_39150): (GenBank) 30S ribosomal protein S21 [K02970]
- rplA (ACP2YO_19140): (GenBank) 50S ribosomal protein L1 [K02863]
- rplB (ACP2YO_19250): (GenBank) 50S ribosomal protein L2 [K02886]
- rplC (ACP2YO_19235): (GenBank) 50S ribosomal protein L3 [K02906]
- rplD (ACP2YO_19240): (GenBank) 50S ribosomal protein L4 [K02926]
- rplE (ACP2YO_19295): (GenBank) 50S ribosomal protein L5 [K02931]
- rplF (ACP2YO_19310): (GenBank) 50S ribosomal protein L6 [K02933]
- rplI (ACP2YO_27000): (GenBank) 50S ribosomal protein L9 [K02939]
- rplJ (ACP2YO_19165): (GenBank) 50S ribosomal protein L10 [K02864]
- rplK (ACP2YO_19135): (GenBank) 50S ribosomal protein L11 [K02867]
- rplL (ACP2YO_19170): (GenBank) 50S ribosomal protein L7/L12 [K02935]
- rplM (ACP2YO_22640): (GenBank) 50S ribosomal protein L13 [K02871]
- rplN (ACP2YO_19285): (GenBank) 50S ribosomal protein L14 [K02874]
- rplO (ACP2YO_19330): (GenBank) 50S ribosomal protein L15 [K02876]
- rplP (ACP2YO_19270): (GenBank) 50S ribosomal protein L16 [K02878]
- rplQ (ACP2YO_19360): (GenBank) 50S ribosomal protein L17 [K02879]
- rplR (ACP2YO_19315): (GenBank) 50S ribosomal protein L18 [K02881]
- rplS (ACP2YO_02130): (GenBank) 50S ribosomal protein L19 [K02884]
- rplT (ACP2YO_00790): (GenBank) 50S ribosomal protein L20 [K02887]
- rplU (ACP2YO_02485): (GenBank) 50S ribosomal protein L21 [K02888]
- rplV (ACP2YO_19260): (GenBank) 50S ribosomal protein L22 [K02890]
- ACP2YO_19245: 50S ribosomal protein L23 [K02892]
- rplX (ACP2YO_19290): (GenBank) 50S ribosomal protein L24 [K02895]
- ACP2YO_40220: 50S ribosomal protein L25/general stress protein Ctc [K02897]
- rpmA (ACP2YO_02480): (GenBank) 50S ribosomal protein L27 [K02899]
- rpmB (ACP2YO_46780): (GenBank) 50S ribosomal protein L28 [K02902]
- rpmC (ACP2YO_19275): (GenBank) 50S ribosomal protein L29 [K02904]
- rpmD (ACP2YO_19325): (GenBank) 50S ribosomal protein L30 [K02907]
- rpmE (ACP2YO_05495): (GenBank) 50S ribosomal protein L31 [K02909]
- rpmF (ACP2YO_47250): (GenBank) 50S ribosomal protein L32 [K02911]
- rpmG (ACP2YO_21915): (GenBank) 50S ribosomal protein L33 [K02913]
- rpmH (ACP2YO_03615): (GenBank) 50S ribosomal protein L34 [K02914]
- rpmI (ACP2YO_00785): (GenBank) 50S ribosomal protein L35 [K02916]
- ykgO (ACP2YO_40805): (GenBank) type B 50S ribosomal protein L36 [K02919]

This pathway is Ribosome - Bradyrhizobium genosp. P.
KEGG pathway bgep03010
Class: Genetic Information Processing > Translation
